A KEGG organism pathway
Organism: Dreissena polymorpha (zebra mussel) (Eukaryotes > Animals > other Protostomes > Mollusks)
Derived from the reference map by orthology, which does not show that the pathway is active here.

[Reaction sequence 1]
(1) Propanoyl-CoA => (S)-Methylmalonyl-CoA. ATP + Propanoyl-CoA + HCO3- <=> ADP + Orthophosphate + (S)-Methylmalonyl-CoA (R01859, EC 6.4.1.3). Catalysed by propionyl-CoA carboxylase alpha subunit: 127835212; propionyl-CoA carboxylase beta subunit: 127833648.
(2) (S)-Methylmalonyl-CoA => (R)-Methylmalonyl-CoA. (R)-Methylmalonyl-CoA <=> (S)-Methylmalonyl-CoA (R02765, EC 5.1.99.1). Catalysed by methylmalonyl-CoA/ethylmalonyl-CoA epimerase: 127878593.
(3) (R)-Methylmalonyl-CoA <=> Succinyl-CoA (R00833, EC 5.4.99.2). Catalysed by methylmalonyl-CoA mutase: 127855945.

[Reaction sequence 2 (genes listed for only part of it)]
(1) D-Ribulose 1,5-bisphosphate => 2-Phosphoglycolate + 3-Phospho-D-glycerate. Reaction R03140. No gene is listed for this step.
(2) 2-Phosphoglycolate => Glycolate. 2-Phosphoglycolate + H2O <=> Glycolate + Orthophosphate (R01334, EC 3.1.3.18). Catalysed by phosphoglycolate phosphatase: 127849824, 127852752.
(3) Glycolate + Oxygen <=> Glyoxylate + Hydrogen peroxide. Reaction R00475. No gene is listed for this step.
(4) Hydrogen peroxide => Oxygen. 2 Hydrogen peroxide <=> Oxygen + 2 H2O (R00009, EC 1.11.1.6). Catalysed by catalase: 127849679, 127849695, 127851525, 127851622, 127854756.
(5) From the product of step 3: Glyoxylate + L-Glutamate => 2-Oxoglutarate + Glycine. Glycine + 2-Oxoglutarate <=> Glyoxylate + L-Glutamate (R00372, EC 2.6.1.44). Catalysed by alanine-glyoxylate transaminase / serine-glyoxylate transaminase / serine-pyruvate transaminase: 127832441.
- Alternative to step 5: Glyoxylate => Glycine. L-Alanine + Glyoxylate <=> Pyruvate + Glycine (R00369, EC 2.6.1.44). Catalysed by alanine-glyoxylate transaminase / serine-glyoxylate transaminase / serine-pyruvate transaminase: 127832441.
(6) Glycine => L-Serine. 5,10-Methylenetetrahydrofolate + Glycine + H2O <=> Tetrahydrofolate + L-Serine (R00945, EC 2.1.2.1). Catalysed by glycine hydroxymethyltransferase: 127881182, 127866521.
(7) L-Serine + Glyoxylate <=> Hydroxypyruvate + Glycine (R00588, EC 2.6.1.45). Catalysed by alanine-glyoxylate transaminase / serine-glyoxylate transaminase / serine-pyruvate transaminase: 127832441.
(8) Hydroxypyruvate => D-Glycerate. D-Glycerate + NAD+ <=> Hydroxypyruvate + NADH + H+ (R01388, EC 1.1.1.81). Catalysed by glyoxylate/hydroxypyruvate reductase: 127848876, 127876951, 127841429, 127841462, 127841571. Alternatively: D-Glycerate + NADP+ <=> Hydroxypyruvate + NADPH + H+ (R01392, EC 1.1.1.79, 1.1.1.81). Catalysed by glyoxylate/hydroxypyruvate reductase: 127848876, 127876951, 127841429, 127841462, 127841571.
(9) D-Glycerate => 3-Phospho-D-glycerate. Reaction R01514. No gene is listed for this step.
(10) From the product of step 7: Glycine => Ammonia. Glycine + Tetrahydrofolate + NAD+ <=> 5,10-Methylenetetrahydrofolate + Ammonia + CO2 + NADH + H+ (R01221, EC 1.4.1.27). Catalysed by glycine cleavage system P protein (glycine dehydrogenase): 127876834; dihydrolipoyl dehydrogenase: 127881531; glycine cleavage system T protein (aminomethyltransferase): 127881211; glycine cleavage system H protein: 127844820, 127844821.

[Reaction sequence 3 (genes listed for only part of it)]
(1) Acetyl-CoA + Oxaloacetate <=> Citrate. Citrate + CoA <=> Acetyl-CoA + H2O + Oxaloacetate (R00351, EC 2.3.3.1). Catalysed by citrate synthase: 127863001, 127863276.
(2) Citrate <=> cis-Aconitate. Citrate <=> cis-Aconitate + H2O (R01325, EC 4.2.1.3). Catalysed by aconitate hydratase: 127865609, 127868552, 127868590.
(3) cis-Aconitate <=> Isocitrate. Isocitrate <=> cis-Aconitate + H2O (R01900, EC 4.2.1.3). Catalysed by aconitate hydratase: 127865609, 127868552, 127868590.
(4) Isocitrate => Glyoxylate. Reaction R00479. No gene is listed for this step.
(5) Acetyl-CoA + Glyoxylate => (S)-Malate. Reaction R00472 or R00473 then R10612. No gene is listed for this step.
(6) (S)-Malate <=> Oxaloacetate. (S)-Malate + NAD+ <=> Oxaloacetate + NADH + H+ (R00342, EC 1.1.1.37). Catalysed by malate dehydrogenase: 127873080, 127873081; malate dehydrogenase: 127856371.

[Further reactions]
- Acetyl-CoA => Acetoacetyl-CoA. 2 Acetyl-CoA <=> CoA + Acetoacetyl-CoA (R00238, EC 2.3.1.9). Catalysed by acetyl-CoA C-acetyltransferase: 127850710, 127853282, 127853283.
- (2S)-Ethylmalonyl-CoA <=> (2R)-Ethylmalonyl-CoA (R09979, EC 5.1.99.1). Catalysed by methylmalonyl-CoA/ethylmalonyl-CoA epimerase: 127878593.
- Glycolate <=> Glyoxylate. Glycolate + NADP+ <=> Glyoxylate + NADPH + H+ (R00465, EC 1.1.1.79). Catalysed by glyoxylate/hydroxypyruvate reductase: 127848876, 127876951, 127841429, 127841462, 127841571.
- L-Glutamate => L-Glutamine. ATP + L-Glutamate + Ammonia <=> ADP + Orthophosphate + L-Glutamine (R00253, EC 6.3.1.2). Catalysed by glutamine synthetase: 127847209, 127836942, 127837490.
- Hydroxypyruvate <=> 2-Hydroxy-3-oxopropanoate (R01394, EC 5.3.1.22). Catalysed by hydroxypyruvate isomerase: 127867491.
- D-Glycerate => 2-Phospho-D-glycerate. D-Glycerate + ATP <=> 2-Phospho-D-glycerate + ADP (R08572, EC 2.7.1.165). Catalysed by glycerate 2-kinase: 127880825.
- Acetate => Acetyl-CoA. ATP + Acetate + CoA <=> AMP + Diphosphate + Acetyl-CoA (R00235, EC 6.2.1.1). Catalysed by acetyl-CoA synthetase: 127871028, 127861662.
- 4-Hydroxy-2-oxoglutarate <=> Pyruvate + Glyoxylate (R00470, EC 4.1.3.16). Catalysed by 4-hydroxy-2-oxoglutarate aldolase: 127842163.
- N-Formylderivatives => Formate. L-Formylkynurenine + H2O <=> Formate + L-Kynurenine (R01959, EC 3.5.1.9). Catalysed by arylformamidase: 127850343, 127831297.

This pathway is Glyoxylate and dicarboxylate metabolism - Dreissena polymorpha (zebra mussel).
KEGG pathway dpol00630
Class: Metabolism > Carbohydrate metabolism

[Modules complete in this genome]
- Propanoyl-CoA metabolism, propanoyl-CoA => succinyl-CoA (M00741)
- Glycine cleavage system (M00621)
